A KEGG organism pathway
Organism: Candidatus Johnevansia muelleri (Prokaryotes > Bacteria > other Gammaproteobacteria > Johnevansia)
Genes are placed on KEGG's reference pathway by orthology. The organism may not use every step.

Reaction sequence 1
Step 1: Pyruvate + Thiamin diphosphate => 2-(alpha-Hydroxyethyl)thiamine diphosphate. Pyruvate + Thiamin diphosphate <=> 2-(alpha-Hydroxyethyl)thiamine diphosphate + CO2 (R00014, EC 1.2.4.1). Catalysed by pyruvate dehydrogenase E1 component: aceE (CEM_311).
Step 2: 2-(alpha-Hydroxyethyl)thiamine diphosphate + Enzyme N6-(lipoyl)lysine <=> [Dihydrolipoyllysine-residue acetyltransferase] S-acetyldihydrolipoyllysine + Thiamin diphosphate (R03270, EC 1.2.4.1). Catalysed by pyruvate dehydrogenase E1 component: aceE.
Step 3: [Dihydrolipoyllysine-residue acetyltransferase] S-acetyldihydrolipoyllysine <=> Acetyl-CoA + Enzyme N6-(dihydrolipoyl)lysine. Acetyl-CoA + Enzyme N6-(dihydrolipoyl)lysine <=> CoA + [Dihydrolipoyllysine-residue acetyltransferase] S-acetyldihydrolipoyllysine (R02569, EC 2.3.1.12). Catalysed by pyruvate dehydrogenase E2 component (dihydrolipoyllysine-residue acetyltransferase): aceF (CEM_312).
  Alternative to steps 1-3: Pyruvate => Acetyl-CoA. Pyruvate + CoA + NAD+ <=> Acetyl-CoA + CO2 + NADH + H+ (R00209, EC 1.2.1.104). Catalysed by pyruvate dehydrogenase E1 component: aceE; dihydrolipoyl dehydrogenase: lpd (CEM_129); pyruvate dehydrogenase E2 component (dihydrolipoyllysine-residue acetyltransferase): aceF.
Step 4: Enzyme N6-(dihydrolipoyl)lysine <=> Enzyme N6-(lipoyl)lysine. Enzyme N6-(dihydrolipoyl)lysine + NAD+ <=> Enzyme N6-(lipoyl)lysine + NADH + H+ (R07618, EC 1.8.1.4). Catalysed by dihydrolipoyl dehydrogenase: lpd.

Further reactions
  Oxaloacetate => Pyruvate. Oxaloacetate <=> Pyruvate + CO2 (R00217, EC 4.1.1.112). Catalysed by oxaloacetate decarboxylase: CEM_228.
  Acetyl-CoA => alpha-Isopropylmalate. alpha-Isopropylmalate + CoA <=> Acetyl-CoA + 3-Methyl-2-oxobutanoic acid + H2O (R01213, EC 2.3.3.13). Catalysed by 2-isopropylmalate synthase: leuA (CEM_034).
  Oxaloacetate <=> Phosphoenolpyruvate. ATP + Oxaloacetate <=> ADP + Phosphoenolpyruvate + CO2 (R00341, EC 4.1.1.49). Catalysed by phosphoenolpyruvate carboxykinase (ATP): pckA (CEM_032).
  (S)-Malate <=> Fumarate. (S)-Malate <=> Fumarate + H2O (R01082, EC 4.2.1.2). Catalysed by fumarate hydratase, class II: fumC (CEM_194).
  (S)-Malate <=> Oxaloacetate. (S)-Malate + FAD <=> Oxaloacetate + FADH2 (R01257, EC 1.1.5.4). Catalysed by malate dehydrogenase (quinone): mqo (CEM_203).

Name of this pathway: Pyruvate metabolism - Candidatus Johnevansia muelleri
KEGG pathway eme00620
Class: Metabolism > Carbohydrate metabolism

Modules complete in this genome
  Pyruvate oxidation, pyruvate => acetyl-CoA (M00307)
